Organism: Paenibacillus agaridevorans. Proteins placed by automatic annotation (unreviewed entries).

Sub-pathway: sulfite from sulfate
Step 1 of 3: sulfate adenylyltransferase (EC 2.7.7.4). Genes: sat (PAT3040_01182, A0A2R5EJ67)
  sulfate + ATP + H(+) = adenosine 5'-phosphosulfate + diphosphate [RHEA:18133]
Step 2 of 3: adenylyl-sulfate kinase (EC 2.7.1.25). Genes: cysC (PAT3040_02850, A0A2R5ENK7)
  adenosine 5'-phosphosulfate + ATP = 3'-phosphoadenylyl sulfate + ADP + H(+) [RHEA:24152]

Sub-pathway: hydrogen sulfide from sulfite (NADPH route)
Step 1 of 1: assimilatory sulfite reductase (NADPH) (EC 1.8.1.2). Genes: cysI (PAT3040_05504, A0A2R5EVL6)
  hydrogen sulfide + 3 NADP(+) + 3 H2O = sulfite + 3 NADPH + 4 H(+) [RHEA:13801]

Pathway: hydrogen sulfide biosynthesis (sulfur metabolism) in Paenibacillus agaridevorans.
